# Aeromonas salmonicida isolate SAIC10

Carbohydrate-active enzymes of this genome, by CAZy family (locus or protein name [GenBank protein]).
Taxonomy ID: 645
Lineage: cellular organisms; Bacteria; Pseudomonadati; Pseudomonadota; Gammaproteobacteria; Aeromonadales; Aeromonadaceae; Aeromonas
Glycoside Hydrolases (GH) in 50 proteins; GlycosylTransferases (GT) in 37 proteins; Carbohydrate Esterases (CE) in 4 proteins; Auxiliary Activitys (AA) in 1 proteins; Carbohydrate-Binding Modules (CBM) in 17 proteins

GH1
  PPEMPLJA_02073 (GmuD) [CAJ1831364.1]
GH3
  PPEMPLJA_00907 (BglB) [CAJ1787911.1]
GH4
  PPEMPLJA_02481 (AglB) [CAJ1846597.1]
GH9
  PPEMPLJA_01437 [CAJ1807380.1]
GH13
  PPEMPLJA_02064 (TreC) [CAJ1831021.1]
  PPEMPLJA_01808 [CAJ1821462.1]
  PPEMPLJA_03004 (NplT) [CAJ1867513.1]
  PPEMPLJA_01458 (MalS) [CAJ1808128.1]
  PPEMPLJA_03895 (TaM) [CAJ1901841.1]
  PPEMPLJA_03746 (MalL) [CAJ1896745.1]
GH16
  PPEMPLJA_03707 (Glpq_2) (fragment) [CAJ1895180.1]
GH18
  PPEMPLJA_01667 (Chia_2) [CAJ1815939.1]
GH20
  PPEMPLJA_01188 (ChB) [CAJ1798075.1]
  PPEMPLJA_01441 (ExoI) (fragment) [CAJ1807514.1]
GH23
  PPEMPLJA_02163 [CAJ1834598.1]
  PPEMPLJA_00658 (Mltf_1) [CAJ1778918.1]
  PPEMPLJA_01685 (Mltf_3) [CAJ1816655.1]
  PPEMPLJA_02037 (MltC) [CAJ1830190.1]
  PPEMPLJA_02896 (Mltf_4) [CAJ1863155.1]
  PPEMPLJA_03894 (Mltf_5) [CAJ1901803.1]
  PPEMPLJA_00952 (Mltf_2) [CAJ1789461.1]
  PPEMPLJA_01160 (SlT) [CAJ1797122.1]
GH23+CBM50+CBM50+CBM50
  PPEMPLJA_01155 (MltD) [CAJ1796909.1]
GH32
  PPEMPLJA_01349 (ScrB) [CAJ1804104.1]
GH36
  PPEMPLJA_00765 [CAJ1782844.1]
GH42
  PPEMPLJA_00730 (BglY) [CAJ1781529.1]
GH53
  PPEMPLJA_00743 (Ganb_3) [CAJ1781999.1]
  PPEMPLJA_00744 (Ganb_4) [CAJ1782045.1]
  PPEMPLJA_00731 (Ganb_1) (fragment) [CAJ1781569.1]
  PPEMPLJA_00732 (Ganb_2) (fragment) [CAJ1781606.1]
GH73
  PPEMPLJA_04094 (FlgJ) [CAJ1908989.1]
GH77
  PPEMPLJA_03368 (MalQ) [CAJ1881297.1]
GH84
  PPEMPLJA_01244 [CAJ1800213.1]
GH102
  PPEMPLJA_00368 (MltA) [CAJ1769458.1]
GH103
  PPEMPLJA_03658 (Mltb_2) (fragment) [CAJ1893360.1]
  PPEMPLJA_01176 (Mltb_1) [CAJ1797593.1]
  PPEMPLJA_00530 [CAJ1774760.1]
GH104
  PPEMPLJA_00100 [CAJ1762364.1]
GHnc
  PPEMPLJA_03209 [CAJ1875394.1]
  PPEMPLJA_03303 [CAJ1879104.1]
GT1
  PPEMPLJA_01758 [CAJ1819522.1]
  PPEMPLJA_03637 (RebG) [CAJ1892530.1]
GT2
  PPEMPLJA_01650 (Arnc_1) [CAJ1815222.1]
  PPEMPLJA_02661 [CAJ1853673.1]
  PPEMPLJA_03211 (IcaA) [CAJ1875445.1]
  PPEMPLJA_04048 [CAJ1907347.1]
  PPEMPLJA_03807 [CAJ1898583.1]
  PPEMPLJA_03521 [CAJ1887028.1]
  PPEMPLJA_03215 (PgaC) [CAJ1875563.1]
  PPEMPLJA_04053 (Arnc_2) [CAJ1907543.1]
GT4
  PPEMPLJA_02434 (PglJ) [CAJ1844759.1]
GT4+CE4
  PPEMPLJA_02433 [CAJ1844755.1]
GT4+GT2
  PPEMPLJA_04044 [CAJ1907219.1]
GT5
  PPEMPLJA_02053 (GlgA) [CAJ1830804.1]
GT9
  PPEMPLJA_02662 (Rfaf_2) [CAJ1853714.1]
  PPEMPLJA_02430 [CAJ1844632.1]
  PPEMPLJA_02660 [CAJ1853628.1]
  PPEMPLJA_02429 (Rfaf_1) [CAJ1844590.1]
  PPEMPLJA_02612 [CAJ1851624.1]
GT19
  PPEMPLJA_01484 (LpxB) [CAJ1809134.1]
GT25
  PPEMPLJA_02431 [CAJ1844674.1]
GT28
  PPEMPLJA_02151 (MurG) [CAJ1834115.1]
GT30
  PPEMPLJA_02663 (WaaA) [CAJ1853757.1]
GT35
  PPEMPLJA_00634 (MalP) [CAJ1778134.1]
GT51
  PPEMPLJA_00536 (MtgA) [CAJ1774997.1]
  PPEMPLJA_03719 (MrcA) [CAJ1895655.1]
  PPEMPLJA_03395 (MrcB) [CAJ1882412.1]
  PPEMPLJA_01021 (PbpC) [CAJ1791937.1]
GT83
  PPEMPLJA_01654 (ArnT) [CAJ1815389.1]
GT84+GH189+GH94
  PPEMPLJA_01551 (NdvB) [CAJ1811664.1]
GT104
  PPEMPLJA_03686 [CAJ1894393.1]
GT119
  PPEMPLJA_03659 (MrdB) [CAJ1893402.1]
  PPEMPLJA_02152 (FtsW) [CAJ1834156.1]
GT121
  PPEMPLJA_02432 [CAJ1844715.1]
GTnc
  PPEMPLJA_04046 [CAJ1907294.1]
  PPEMPLJA_03805 [CAJ1898499.1]
CE4+GH153
  PPEMPLJA_03214 (PgaB) [CAJ1875549.1]
CE9
  PPEMPLJA_01191 (NagA) [CAJ1798164.1]
CE11
  PPEMPLJA_02146 (LpxC) [CAJ1833964.1]
AA10
  PPEMPLJA_03204 (Gbpa_2) [CAJ1875221.1]
CBM5+CBM5
  PPEMPLJA_01666 (Chia_1) (fragment) [CAJ1815897.1]
CBM5+GH19+CBM73
  PPEMPLJA_01662 [CAJ1815732.1]
CBM34+GH13
  PPEMPLJA_02381 (MalZ) [CAJ1842668.1]
CBM41+CBM48+GH13
  PPEMPLJA_03232 (Glgx_2) [CAJ1876269.1]
CBM48+GH13
  PPEMPLJA_00596 (Glgx_1) [CAJ1776819.1]
  PPEMPLJA_03370 (Glgx_3) [CAJ1881381.1]
  PPEMPLJA_03369 (GlgB) [CAJ1881338.1]
CBM50
  PPEMPLJA_01721 [CAJ1818013.1]
  PPEMPLJA_02741 [CAJ1856835.1]
CBM50+CBM50
  PPEMPLJA_01819 [CAJ1821886.1]
CBM73
  PPEMPLJA_03203 (Gbpa_1) (fragment) [CAJ1875180.1]
CBM73+GH18+CBM5
  PPEMPLJA_03478 [CAJ1885402.1]
CBMnc
  PPEMPLJA_02605 [CAJ1851319.1]